Transport, Inner Membrane in Chlamydia trachomatis 434 Bu
Subsystem of EMBL GEMs Chlamydia trachomatis 434 Bu, a genome-scale metabolic model of Chlamydia trachomatis 434 Bu. It holds 69 reactions and 11 genes.
The model file names no subsystems; reactions are grouped by the subsystem or pathway that their identifiers have in BiGG, VMH, KEGG or MetaCyc, so a group may be only a fragment of its pathway.

1. 1,2 diacylglycerol transport via flipping (periplasm to cytoplasm, n-C12:0) (12DGR120tipp)
   1,2-Diacyl-sn-glycerol (didodecanoyl, n-C12:0) [periplasm] → 1,2-Diacyl-sn-glycerol (didodecanoyl, n-C12:0) [cytosol]

2. 1,2 diacylglycerol transport via flipping (periplasm to cytoplasm, n-C14:0) (12DGR140tipp)
   1,2-Diacyl-sn-glycerol (ditetradecanoyl, n-C14:0) [periplasm] → 1,2-Diacyl-sn-glycerol (ditetradecanoyl, n-C14:0) [cytosol]

3. 1,2 diacylglycerol transport via flipping (periplasm to cytoplasm, n-C16:1) (12DGR161tipp)
   1,2-Diacyl-sn-glycerol (dihexadec-9-enoyl, n-C16:1) [periplasm] → 1,2-Diacyl-sn-glycerol (dihexadec-9-enoyl, n-C16:1) [cytosol]

4. 2-Acyl-sn-glycero-3-phosphatidate (n-C14:1) transporter via facilitated diffusion (periplasm) (2AGPA141tipp)
   2-tetradec-7-enoyl-sn-glycerol 3-phosphate [periplasm] → 2-tetradec-7-enoyl-sn-glycerol 3-phosphate [cytosol]

5. 2-Acyl-sn-glycero-3-phosphatidate (n-C16:0) transporter via facilitated diffusion (periplasm) (2AGPA160tipp)
   2-hexadecanoyl-sn-glycerol 3-phosphate [periplasm] → 2-hexadecanoyl-sn-glycerol 3-phosphate [cytosol]

6. 2-Acyl-sn-glycero-3-phosphatidate (n-C18:0) transporter via facilitated diffusion (periplasm) (2AGPA180tipp)
   2-octadecanoyl-sn-glycerol 3-phosphate [periplasm] → 2-octadecanoyl-sn-glycerol 3-phosphate [cytosol]

7. 2-Acyl-sn-glycero-3-phosphatidate (n-C18:1) transporter via facilitated diffusion (periplasm) (2AGPA181tipp)
   2-octadec-11-enoyl-sn-glycerol 3-phosphate [periplasm] → 2-octadec-11-enoyl-sn-glycerol 3-phosphate [cytosol]

8. 2-Acyl-sn-glycero-3-phosphoethanolamine (n-C12:0) transporter via facilitated diffusion (periplasm) (2AGPE120tipp)
   2-Acyl-sn-glycero-3-phosphoethanolamine (n-C12:0) [periplasm] → 2-Acyl-sn-glycero-3-phosphoethanolamine (n-C12:0) [cytosol]

9. 2-Acyl-sn-glycero-3-phosphoethanolamine (n-C14:0) transporter via facilitated diffusion (periplasm) (2AGPE140tipp)
   2-Acyl-sn-glycero-3-phosphoethanolamine (n-C14:0) [periplasm] → 2-Acyl-sn-glycero-3-phosphoethanolamine (n-C14:0) [cytosol]

10. 2-Acyl-sn-glycero-3-phosphoethanolamine (n-C14:1) transporter via facilitated diffusion (periplasm) (2AGPE141tipp)
   2-Acyl-sn-glycero-3-phosphoethanolamine (n-C14:1) [periplasm] → 2-Acyl-sn-glycero-3-phosphoethanolamine (n-C14:1) [cytosol]

11. 2-Acyl-sn-glycero-3-phosphoethanolamine (n-C16:1) transporter via facilitated diffusion (periplasm) (2AGPE161tipp)
   2-Acyl-sn-glycero-3-phosphoethanolamine (n-C16:1) [periplasm] → 2-Acyl-sn-glycero-3-phosphoethanolamine (n-C16:1) [cytosol]

12. 2-Acyl-sn-glycero-3-phosphoethanolamine (n-C18:1) transporter via facilitated diffusion (periplasm) (2AGPE181tipp)
   2-Acyl-sn-glycero-3-phosphoethanolamine (n-C18:1) [periplasm] → 2-Acyl-sn-glycero-3-phosphoethanolamine (n-C18:1) [cytosol]

13. 2-Acyl-sn-glycero-3-phosphoglycerol (n-C12:0) transporter via facilitated diffusion (periplasm) (2AGPG120tipp)
   2-Acyl-sn-glycero-3-phosphoglycerol (n-C12:0) [periplasm] → 2-Acyl-sn-glycero-3-phosphoglycerol (n-C12:0) [cytosol]

14. 2-Acyl-sn-glycero-3-phosphoglycerol (n-C14:0) transporter via facilitated diffusion (periplasm) (2AGPG140tipp)
   2-Acyl-sn-glycero-3-phosphoglycerol (n-C14:0) [periplasm] → 2-Acyl-sn-glycero-3-phosphoglycerol (n-C14:0) [cytosol]

15. 2-Acyl-sn-glycero-3-phosphoglycerol (n-C14:1) transporter via facilitated diffusion (periplasm) (2AGPG141tipp)
   2-Acyl-sn-glycero-3-phosphoglycerol (n-C14:1) [periplasm] → 2-Acyl-sn-glycero-3-phosphoglycerol (n-C14:1) [cytosol]

16. 2-Acyl-sn-glycero-3-phosphoglycerol (n-C16:0) transporter via facilitated diffusion (periplasm) (2AGPG160tipp)
   2-Acyl-sn-glycero-3-phosphoglycerol (n-C16:0) [periplasm] → 2-Acyl-sn-glycero-3-phosphoglycerol (n-C16:0) [cytosol]

17. 2-Acyl-sn-glycero-3-phosphoglycerol (n-C16:1) transporter via facilitated diffusion (periplasm) (2AGPG161tipp)
   2-Acyl-sn-glycero-3-phosphoglycerol (n-C16:1) [periplasm] → 2-Acyl-sn-glycero-3-phosphoglycerol (n-C16:1) [cytosol]

18. 2-Acyl-sn-glycero-3-phosphoglycerol (n-C18:0) transporter via facilitated diffusion (periplasm) (2AGPG180tipp)
   2-Acyl-sn-glycero-3-phosphoglycerol (n-C18:0) [periplasm] → 2-Acyl-sn-glycero-3-phosphoglycerol (n-C18:0) [cytosol]

19. 2-Acyl-sn-glycero-3-phosphoglycerol (n-C18:1) transporter via facilitated diffusion (periplasm) (2AGPG181tipp)
   2-Acyl-sn-glycero-3-phosphoglycerol (n-C18:1) [periplasm] → 2-Acyl-sn-glycero-3-phosphoglycerol (n-C18:1) [cytosol]

20. Acetate reversible transport via proton symport (periplasm) (ACt2rpp)
   Acetate [periplasm] + H+ [periplasm] ⇌ Acetate [cytosol] + H+ [cytosol]

21. L-aspartate transport in via proton symport (periplasm) (ASPt2pp)
   L-Aspartate [periplasm] + H+ [periplasm] → L-Aspartate [cytosol] + H+ [cytosol]
   Genes: YP_001654730.1

22. Cadmium (Cd+2) transport out via proton antiport (periplasm) (CD2t4pp)
   Cadmium [cytosol] + H+ [periplasm] + Potassium [periplasm] → H+ [cytosol] + Potassium [cytosol] + Cadmium [periplasm]

23. CO2 transporter via diffusion (periplasm) (CO2tpp)
   CO2 [periplasm] ⇌ CO2 [cytosol]
   Genes: none (spontaneous)

24. L-cysteine uptake via ABC system (periplasm) (CYSabcpp), EC 3.6.3.21
   ATP [cytosol] + H2O [cytosol] + L-Cysteine [periplasm] → ADP [cytosol] + L-Cysteine [cytosol] + H+ [cytosol] + Phosphate [cytosol]
   Genes: YP_001654468.1 and YP_001654469.1 and YP_001654818.1

25. Iron (II) transport via ABC system (GTP) (periplasm) (FE2Gabcpp)
   GTP [cytosol] + H2O [cytosol] + Fe2+ [periplasm] → Fe2+ [cytosol] + GDP [cytosol] + H+ [cytosol] + Phosphate [cytosol]
   Genes: YP_001654747.1

26. Iron (III) transport via ABC system (GTP) (periplasm) (FE3Gabcpp)
   GTP [cytosol] + H2O [cytosol] + Fe3+ [periplasm] → Fe3+ [cytosol] + GDP [cytosol] + H+ [cytosol] + Phosphate [cytosol]
   Genes: YP_001654747.1

27. 4-aminobutyrate/glutamate antiport (periplasm) (GLUABUTt7pp)
   4-Aminobutanoate [cytosol] + L-Glutamate [periplasm] ⇌ L-Glutamate [cytosol] + 4-Aminobutanoate [periplasm]
   Genes: YP_001654544.1

28. L-glutamate transport via proton symport, reversible (periplasm) (GLUt2rpp)
   L-Glutamate [periplasm] + H+ [periplasm] ⇌ L-Glutamate [cytosol] + H+ [cytosol]
   Genes: YP_001654730.1

29. H2O transport via diffusion (periplasm) (H2Otpp)
   H2O [periplasm] ⇌ H2O [cytosol]
   Genes: none (spontaneous)

30. Hypoxanthine transport (periplasm) (HYXNtpp)
   Hypoxanthine [periplasm] ⇌ Hypoxanthine [cytosol]

31. L-isoleucine reversible transport via proton symport (periplasm) (ILEt2rpp)
   H+ [periplasm] + L-Isoleucine [periplasm] ⇌ H+ [cytosol] + L-Isoleucine [cytosol]
   Genes: YP_001654887.1

32. KDO(2)-lipid IV A transport via ABC system (periplasm) (K2L4Aabcpp)
   ATP [cytosol] + H2O [cytosol] + KDO(2)-lipid IV(A) [cytosol] → ADP [cytosol] + H+ [cytosol] + Phosphate [cytosol] + KDO(2)-lipid IV(A) [periplasm]
   Genes: YP_001654593.1

33. L-leucine reversible transport via proton symport (periplasm) (LEUt2rpp)
   H+ [periplasm] + L-Leucine [periplasm] ⇌ H+ [cytosol] + L-Leucine [cytosol]
   Genes: YP_001654887.1

34. L-lysine transport in via proton symport (periplasm) (LYSt2pp)
   H+ [periplasm] + L-Lysine [periplasm] → H+ [cytosol] + L-Lysine [cytosol]

35. Methanol reversible transport via diffusion (periplasm) (MEOHtrpp)
   Methanol [periplasm] ⇌ Methanol [cytosol]
   Genes: none (spontaneous)

36. Nickel transport out via antiport (periplasm) (NI2t4pp)
   Nickel [cytosol] + H+ [periplasm] + Potassium [periplasm] → H+ [cytosol] + Potassium [cytosol] + Nickel [periplasm]

37. Nitrate transport in via proton symport (periplasm) (NO3t2pp)
   H+ [periplasm] + Nitrate [periplasm] → H+ [cytosol] + Nitrate [cytosol]

38. Phosphatidylethanolamine transport via ABC system (n-C12:0, periplasm) (PE120abcpp)
   ATP [cytosol] + H2O [cytosol] + Phosphatidylethanolamine (didodecanoyl, n-C12:0) [cytosol] → ADP [cytosol] + H+ [cytosol] + Phosphate [cytosol] + Phosphatidylethanolamine (didodecanoyl, n-C12:0) [periplasm]
   Genes: YP_001654593.1

39. Phosphatidylethanolamine transport via ABC system (n-C14:0, periplasm) (PE140abcpp)
   ATP [cytosol] + H2O [cytosol] + Phosphatidylethanolamine (ditetradecanoyl, n-C14:0) [cytosol] → ADP [cytosol] + H+ [cytosol] + Phosphate [cytosol] + Phosphatidylethanolamine (ditetradecanoyl, n-C14:0) [periplasm]
   Genes: YP_001654593.1

40. Phosphatidylethanolamine transport via ABC system (n-C14:1, periplasm) (PE141abcpp)
   ATP [cytosol] + H2O [cytosol] + Phosphatidylethanolamine (ditetradec-7-enoyl, n-C14:1) [cytosol] → ADP [cytosol] + H+ [cytosol] + Phosphate [cytosol] + Phosphatidylethanolamine (ditetradec-7-enoyl, n-C14:1) [periplasm]
   Genes: YP_001654593.1

41. Phosphatidylethanolamine transport via ABC system (n-C16:0, periplasm) (PE160abcpp)
   ATP [cytosol] + H2O [cytosol] + Phosphatidylethanolamine (dihexadecanoyl, n-C16:0) [cytosol] → ADP [cytosol] + H+ [cytosol] + Phosphate [cytosol] + Phosphatidylethanolamine (dihexadecanoyl, n-C16:0) [periplasm]
   Genes: YP_001654593.1

42. Phosphatidylethanolamine transport via ABC system (n-C16:1, periplasm) (PE161abcpp)
   ATP [cytosol] + H2O [cytosol] + Phosphatidylethanolamine (dihexadec-9enoyl, n-C16:1) [cytosol] → ADP [cytosol] + H+ [cytosol] + Phosphate [cytosol] + Phosphatidylethanolamine (dihexadec-9enoyl, n-C16:1) [periplasm]
   Genes: YP_001654593.1

43. Phosphatidylethanolamine transport via ABC system (n-C18:0, periplasm) (PE180abcpp)
   ATP [cytosol] + H2O [cytosol] + Phosphatidylethanolamine (dioctadecanoyl, n-C18:0) [cytosol] → ADP [cytosol] + H+ [cytosol] + Phosphate [cytosol] + Phosphatidylethanolamine (dioctadecanoyl, n-C18:0) [periplasm]
   Genes: YP_001654593.1

44. Phosphatidylethanolamine transport via ABC system (n-C18:1, periplasm) (PE181abcpp)
   ATP [cytosol] + H2O [cytosol] + Phosphatidylethanolamine (dioctadec-11-enoyl, n-C18:1) [cytosol] → ADP [cytosol] + H+ [cytosol] + Phosphate [cytosol] + Phosphatidylethanolamine (dioctadec-11-enoyl, n-C18:1) [periplasm]
   Genes: YP_001654593.1

45. Phosphatidylglycerol transport via ABC system (n-C12:0, periplasm) (PG120abcpp)
   ATP [cytosol] + H2O [cytosol] + Phosphatidylglycerol (didodecanoyl, n-C12:0) [cytosol] → ADP [cytosol] + H+ [cytosol] + Phosphate [cytosol] + Phosphatidylglycerol (didodecanoyl, n-C12:0) [periplasm]
   Genes: YP_001654593.1

46. Phosphatidylglycerol transport via ABC system (n-C14:0, periplasm) (PG140abcpp)
   ATP [cytosol] + H2O [cytosol] + Phosphatidylglycerol (ditetradecanoyl, n-C14:0) [cytosol] → ADP [cytosol] + H+ [cytosol] + Phosphate [cytosol] + Phosphatidylglycerol (ditetradecanoyl, n-C14:0) [periplasm]
   Genes: YP_001654593.1

47. Phosphatidylglycerol transport via ABC system (n-C14:1, periplasm) (PG141abcpp)
   ATP [cytosol] + H2O [cytosol] + Phosphatidylglycerol (ditetradec-7-enoyl, n-C14:1) [cytosol] → ADP [cytosol] + H+ [cytosol] + Phosphate [cytosol] + Phosphatidylglycerol (ditetradec-7-enoyl, n-C14:1) [periplasm]
   Genes: YP_001654593.1

48. Phosphatidylglycerol transport via ABC system (n-C16:0, periplasm) (PG160abcpp)
   ATP [cytosol] + H2O [cytosol] + Phosphatidylglycerol (dihexadecanoyl, n-C16:0) [cytosol] → ADP [cytosol] + H+ [cytosol] + Phosphate [cytosol] + Phosphatidylglycerol (dihexadecanoyl, n-C16:0) [periplasm]
   Genes: YP_001654593.1

49. Phosphatidylglycerol transport via ABC system (n-C16:1, periplasm) (PG161abcpp)
   ATP [cytosol] + H2O [cytosol] + Phosphatidylglycerol (dihexadec-9-enoyl, n-C16:1) [cytosol] → ADP [cytosol] + H+ [cytosol] + Phosphate [cytosol] + Phosphatidylglycerol (dihexadec-9-enoyl, n-C16:1) [periplasm]
   Genes: YP_001654593.1

50. Phosphatidylglycerol transport via ABC system (n-C18:0, periplasm) (PG180abcpp)
   ATP [cytosol] + H2O [cytosol] + Phosphatidylglycerol (dioctadecanoyl, n-C18:0) [cytosol] → ADP [cytosol] + H+ [cytosol] + Phosphate [cytosol] + Phosphatidylglycerol (dioctadecanoyl, n-C18:0) [periplasm]
   Genes: YP_001654593.1

51. Phosphatidylglycerol transport via ABC system (n-C18:1, periplasm) (PG181abcpp)
   ATP [cytosol] + H2O [cytosol] + Phosphatidylglycerol (dioctadec-11-enoyl, n-C18:1) [cytosol] → ADP [cytosol] + H+ [cytosol] + Phosphate [cytosol] + Phosphatidylglycerol (dioctadec-11-enoyl, n-C18:1) [periplasm]
   Genes: YP_001654593.1

52. Phosphatidylglycerophosphate transport via ABC system (n-C12:0, periplasm) (PGP120abcpp)
   ATP [cytosol] + H2O [cytosol] + Phosphatidylglycerophosphate (didodecanoyl, n-C12:0) [cytosol] → ADP [cytosol] + H+ [cytosol] + Phosphate [cytosol] + Phosphatidylglycerophosphate (didodecanoyl, n-C12:0) [periplasm]
   Genes: YP_001654593.1

53. Phosphatidylglycerophosphate transport via ABC system (n-C14:0, periplasm) (PGP140abcpp)
   ATP [cytosol] + H2O [cytosol] + Phosphatidylglycerophosphate (ditetradecanoyl, n-C14:0) [cytosol] → ADP [cytosol] + H+ [cytosol] + Phosphate [cytosol] + Phosphatidylglycerophosphate (ditetradecanoyl, n-C14:0) [periplasm]
   Genes: YP_001654593.1

54. Phosphatidylglycerophosphate transport via ABC system (n-C14:1, periplasm) (PGP141abcpp)
   ATP [cytosol] + H2O [cytosol] + Phosphatidylglycerophosphate (ditetradec-7-enoyl, n-C14:1) [cytosol] → ADP [cytosol] + H+ [cytosol] + Phosphate [cytosol] + Phosphatidylglycerophosphate (ditetradec-7-enoyl, n-C14:1) [periplasm]
   Genes: YP_001654593.1

55. Phosphatidylglycerophosphate transport via ABC system (n-C16:0, periplasm) (PGP160abcpp)
   ATP [cytosol] + H2O [cytosol] + Phosphatidylglycerophosphate (dihexadecanoyl, n-C16:0) [cytosol] → ADP [cytosol] + H+ [cytosol] + Phosphate [cytosol] + Phosphatidylglycerophosphate (dihexadecanoyl, n-C16:0) [periplasm]
   Genes: YP_001654593.1

56. Phosphatidylglycerophosphate transport via ABC system (n-C16:1, periplasm) (PGP161abcpp)
   ATP [cytosol] + H2O [cytosol] + Phosphatidylglycerophosphate (dihexadec-9-enoyl, n-C16:1) [cytosol] → ADP [cytosol] + H+ [cytosol] + Phosphate [cytosol] + Phosphatidylglycerophosphate (dihexadec-9-enoyl, n-C16:1) [periplasm]
   Genes: YP_001654593.1

57. Phosphatidylglycerophosphate transport via ABC system (n-C18:0, periplasm) (PGP180abcpp)
   ATP [cytosol] + H2O [cytosol] + Phosphatidylglycerophosphate (dioctadecanoyl, n-C18:0) [cytosol] → ADP [cytosol] + H+ [cytosol] + Phosphate [cytosol] + Phosphatidylglycerophosphate (dioctadecanoyl, n-C18:0) [periplasm]
   Genes: YP_001654593.1

58. Phosphatidylglycerophosphate transport via ABC system (n-C18:1, periplasm) (PGP181abcpp)
   ATP [cytosol] + H2O [cytosol] + Phosphatidylglycerophosphate (dioctadec-11-enoyl, n-C18:1) [cytosol] → ADP [cytosol] + H+ [cytosol] + Phosphate [cytosol] + Phosphatidylglycerophosphate (dioctadec-11-enoyl, n-C18:1) [periplasm]
   Genes: YP_001654593.1

59. Protoheme transport via ABC system (periplasm) (PHEMEabcpp), EC 3.6.3.41
   ATP [cytosol] + H2O [cytosol] + Protoheme [cytosol] → ADP [cytosol] + H+ [cytosol] + Phosphate [cytosol] + Protoheme [periplasm]

60. H+/Propionate symporter (periplasm) (PPAt2pp)
   H+ [periplasm] + Propionate (n-C3:0) [periplasm] → H+ [cytosol] + Propionate (n-C3:0) [cytosol]

61. L-Prolinylglycine (Pro-Gly) transport via ABC system (periplasm) (PROGLYabcpp)
   ATP [cytosol] + H2O [cytosol] + L-Prolinylglycine [periplasm] → ADP [cytosol] + H+ [cytosol] + Phosphate [cytosol] + L-Prolinylglycine [cytosol]

62. Putrescine transport via ABC system (periplasm) (PTRCabcpp), EC 3.6.3.31
   ATP [cytosol] + H2O [cytosol] + Putrescine [periplasm] → ADP [cytosol] + H+ [cytosol] + Phosphate [cytosol] + Putrescine [cytosol]
   Genes: YP_001654678.1

63. Putrescine/ornithine antiporter (periplasm) (PTRCORNt7pp)
   Ornithine [cytosol] + Putrescine [periplasm] ⇌ Putrescine [cytosol] + Ornithine [periplasm]

64. Arginine/ornithine antiporter (periplasm) (ARGORNt7pp)
   Ornithine [cytosol] + L-Arginine [periplasm] ⇌ L-Arginine [cytosol] + Ornithine [periplasm]
   Genes: YP_001654702.1

65. L-arginine transport out via proton antiport (cytoplasm to periplasm) (ARGt3pp)
   L-Arginine [cytosol] + H+ [periplasm] → H+ [cytosol] + L-Arginine [periplasm]

66. Pyruvate transport via sodium symport (PYRt4pp)
   Sodium [periplasm] + Pyruvate [periplasm] → Sodium [cytosol] + Pyruvate [cytosol]

67. L-tryptophan reversible transport via proton symport (periplasm) (TRPt2rpp)
   H+ [periplasm] + L-Tryptophan [periplasm] ⇌ H+ [cytosol] + L-Tryptophan [cytosol]

68. L-tyrosine reversible transport via proton symport (periplasm) (TYRt2rpp)
   H+ [periplasm] + L-Tyrosine [periplasm] ⇌ H+ [cytosol] + L-Tyrosine [cytosol]
   Genes: YP_001654280.1

69. L-valine reversible transport via proton symport (periplasm) (VALt2rpp)
   H+ [periplasm] + L-Valine [periplasm] ⇌ H+ [cytosol] + L-Valine [cytosol]
   Genes: YP_001654887.1

Genes: YP_001654702.1, YP_001654730.1, YP_001654468.1, YP_001654469.1, YP_001654818.1, YP_001654747.1, YP_001654544.1, YP_001654887.1, YP_001654593.1, YP_001654678.1, YP_001654280.1